AGORA2 Dorea longicatena ERR1022475: Urea cycle
Organism: Dorea longicatena ERR1022475
4 reactions and 3 genes.

1. N-acetylglutamate synthase, EC 2.3.1.1
   Acetyl-CoA + L-glutamate => N-acetyl-L-glutamate(2-) + CoA + H+  (cytosol)
   Genes: ERR1022475.contigs.RAST.CDS.1901
   MetaNetX MNXR30582

2. N-acetyl-g-glutamyl-phosphate reductase, EC 1.2.1.38
   2-acetamido-5-oxopentanoate + NADP+ + phosphate <=> N-acetyl-L-gamma-glutamyl phosphate(3-) + H+ + NADPH  (cytosol)
   Genes: ERR1022475.contigs.RAST.CDS.1899
   MetaNetX MNXR571

3. L-Glutamate 5-Semialdehyde Dehydratase (Spontaneous)
   L-Glutamate 5-semialdehyde => 1-Pyrroline-5-carboxylate + H2O + H+  (cytosol)
   Rhea 28237; KEGG R03314; MetaNetX MNXR99897

4. ornithine carbamoyltransferase, EC 2.1.3.3
   Carbamoyl phosphate + Ornithine <=> L-citrulline + H+ + phosphate  (cytosol)
   Genes: ERR1022475.contigs.RAST.CDS.48
   MetaNetX MNXR51003

Genes: ERR1022475.contigs.RAST.CDS.1901, ERR1022475.contigs.RAST.CDS.1899, ERR1022475.contigs.RAST.CDS.48